Glutathione metabolism in Bdellovibrio bacteriovorus HD100

Class: Sulfur metabolism. Proteins placed by automatic annotation (unreviewed entries).

Member: gamma-glutamyltransferase (EC 2.3.2.2); glutathione gamma-glutamate hydrolase (EC 3.4.19.13). Genes: ggt (Bd3478, Q6MHR2)
  an N-terminal (5-L-glutamyl)-[peptide] + an alpha-amino acid = 5-L-glutamyl amino acid + an N-terminal L-alpha-aminoacyl-[peptide] [RHEA:23904]
  glutathione + H2O = L-cysteinylglycine + L-glutamate [RHEA:28807]
  an S-substituted glutathione + H2O = an S-substituted L-cysteinylglycine + L-glutamate [RHEA:59468]
